7,8-dihydroneopterin triphosphate biosynthesis in Luminiphilus syltensis NOR5-1B

Class: Cofactor biosynthesis. Proteins placed by automatic annotation (unreviewed entries).

Sub-pathway: 7,8-dihydroneopterin triphosphate from GTP
Step 1 of 1: GTP cyclohydrolase I (EC 3.5.4.16). Genes: folE (NOR51B_1682, B8KRR5)
  GTP + H2O = 7,8-dihydroneopterin 3'-triphosphate + formate + H(+) [RHEA:17473]
